Photosynthesis > photophosphorylation > chlororespiration > NADH dehydrogenase-like (NDH) complex > lumen subcomplex L
Acer truncatum, MapMan bin assignment (PLAZA 5.0)

Identifier: 1.1.8.1.4
Parent bin: Photosynthesis > photophosphorylation > chlororespiration > NADH dehydrogenase-like (NDH) complex
Child terms with annotated genes: Photosynthesis > photophosphorylation > chlororespiration > NADH dehydrogenase-like (NDH) complex > lumen subcomplex L > component PnsL1 (1); Photosynthesis > photophosphorylation > chlororespiration > NADH dehydrogenase-like (NDH) complex > lumen subcomplex L > component PnsL2/PQL1 (1); Photosynthesis > photophosphorylation > chlororespiration > NADH dehydrogenase-like (NDH) complex > lumen subcomplex L > component PnsL3/PQL2 (1); Photosynthesis > photophosphorylation > chlororespiration > NADH dehydrogenase-like (NDH) complex > lumen subcomplex L > component PnsL4 (1); Photosynthesis > photophosphorylation > chlororespiration > NADH dehydrogenase-like (NDH) complex > lumen subcomplex L > component PnsL5 (1)

Photosynthesis > photophosphorylation > chlororespiration > NADH dehydrogenase-like (NDH) complex > lumen subcomplex L > component PnsL1 (1):
Atru.chr12.545

Photosynthesis > photophosphorylation > chlororespiration > NADH dehydrogenase-like (NDH) complex > lumen subcomplex L > component PnsL2/PQL1 (1):
- Atru.chr11.1756

Photosynthesis > photophosphorylation > chlororespiration > NADH dehydrogenase-like (NDH) complex > lumen subcomplex L > component PnsL3/PQL2 (1):
Atru.chr2.3182

Photosynthesis > photophosphorylation > chlororespiration > NADH dehydrogenase-like (NDH) complex > lumen subcomplex L > component PnsL4 (1):
Atru.chr4.246

Photosynthesis > photophosphorylation > chlororespiration > NADH dehydrogenase-like (NDH) complex > lumen subcomplex L > component PnsL5 (1):
Atru.chr11.2375
